Organism: Prauserella marina DSM 45268, genome GCF_002240355.1 (Actinomycetota); 1 of 37 orthologous groups of one pathway present.

- YopM, Type III secretion system effector YopM, contains leucine-rich repeats (COG4886): BAY61_RS31255 (WP_091806057.1, 241 aa)
Not found in this genome: FlgN (COG3418), MltE (COG0741), LcrH (COG6021), LcrQ (COG6030), SctA (COG6009), SctB (COG6010), SctD (COG6011), SctE (COG5613), SctF (COG6012), SctG (COG3126), SctI (COG6013), SctJ (COG4669), SctK (COG6014), SctL (COG1317), SctN (COG1157), SctO (COG6015), SctP (COG6016), SctQ (COG1886), SctR (COG4790), SctS (COG4794), SctT (COG4791), SctU (COG4792), SctV (COG4789), SctW (COG6017), SycN (COG6023), TyeA (COG6024), YlqH (COG2257), YopE (COG6025), YopH (COG5599), YopP (COG6026), YopR (COG6028), YopT (COG6029), YscB (COG6020), YscE (COG6019), YscG (COG6018), YscX (COG6022)

Pathway or system: Type III secretion system.
